# Carbon fixation pathways in prokaryotes - Kribbella qitaiheensis
KEGG pathway kqi00720
Organism: Kribbella qitaiheensis (Prokaryotes > Bacteria > Actinomycetota > Kribbella)
Genes are placed on KEGG's reference pathway by orthology. The organism may not use every step.
Class: Metabolism > Energy metabolism

[Phosphate acetyltransferase-acetate kinase pathway, acetyl-CoA => acetate (module M00579, complete in this genome)]
1. Acetyl-CoA <=> Acetyl phosphate. Acetyl-CoA + Orthophosphate <=> CoA + Acetyl phosphate (R00230, EC 2.3.1.8). Catalysed by phosphate acetyltransferase: F1D05_02520.
2. Acetyl phosphate <=> Acetate. ATP + Acetate <=> ADP + Acetyl phosphate (R00315, EC 2.7.2.1). Catalysed by acetate kinase: F1D05_02525.

[Reductive citrate cycle (Arnon-Buchanan cycle) (module M00173, partly present)]
1. Acetyl-CoA => Pyruvate. 2 Reduced ferredoxin + Acetyl-CoA + CO2 + 2 H+ <=> 2 Oxidized ferredoxin + Pyruvate + CoA (R01196, EC 1.2.7.11). Catalysed by 2-oxoglutarate/2-oxoacid ferredoxin oxidoreductase subunit alpha: F1D05_16000; 2-oxoglutarate/2-oxoacid ferredoxin oxidoreductase subunit beta: F1D05_16005.
2. Pyruvate => Phosphoenolpyruvate. ATP + Pyruvate + H2O <=> AMP + Phosphoenolpyruvate + Orthophosphate (R00199, EC 2.7.9.2). Catalysed by pyruvate, water dikinase: F1D05_20300. Alternatively: ATP + Pyruvate + Orthophosphate <=> AMP + Phosphoenolpyruvate + Diphosphate (R00206, EC 2.7.9.1). Catalysed by pyruvate, orthophosphate dikinase: F1D05_32400.
3. Phosphoenolpyruvate => Oxaloacetate. Orthophosphate + Oxaloacetate <=> H2O + Phosphoenolpyruvate + CO2 (R00345, EC 4.1.1.31). Catalysed by phosphoenolpyruvate carboxylase: F1D05_27130.
4. Oxaloacetate => (S)-Malate. (S)-Malate + NAD+ <=> Oxaloacetate + NADH + H+ (R00342, EC 1.1.1.37). Catalysed by malate dehydrogenase: F1D05_26230.
5. (S)-Malate <=> Fumarate. (S)-Malate <=> Fumarate + H2O (R01082, EC 4.2.1.2). Catalysed by fumarate hydratase, class I: F1D05_12195; fumarate hydratase, class II: F1D05_12205.
6. Fumarate <=> Succinate. Quinone + Succinate <=> Hydroquinone + Fumarate (R02164, EC 1.3.5.1). Catalysed by succinate dehydrogenase flavoprotein subunit: F1D05_11940, F1D05_26515; succinate dehydrogenase iron-sulfur subunit: F1D05_11945, F1D05_26510; succinate dehydrogenase cytochrome b subunit: sdhC (F1D05_26525); succinate dehydrogenase membrane anchor subunit: F1D05_26520.
7. Succinate => Succinyl-CoA. ATP + Succinate + CoA <=> ADP + Orthophosphate + Succinyl-CoA (R00405, EC 6.2.1.5). Catalysed by succinyl-CoA synthetase alpha subunit: sucD (F1D05_26125); succinyl-CoA synthetase beta subunit: sucC (F1D05_26120).
8. Succinyl-CoA => 2-Oxoglutarate. 2 Reduced ferredoxin + Succinyl-CoA + CO2 + 2 H+ <=> 2 Oxidized ferredoxin + 2-Oxoglutarate + CoA (R01197, EC 1.2.7.11, 1.2.7.3). Catalysed by 2-oxoglutarate/2-oxoacid ferredoxin oxidoreductase subunit alpha: F1D05_16000; 2-oxoglutarate/2-oxoacid ferredoxin oxidoreductase subunit beta: F1D05_16005.
9. 2-Oxoglutarate => Isocitrate. Isocitrate + NADP+ <=> 2-Oxoglutarate + CO2 + NADPH + H+ (R00267, EC 1.1.1.42). Catalysed by isocitrate dehydrogenase: F1D05_01550.
10. Isocitrate => cis-Aconitate. Isocitrate <=> cis-Aconitate + H2O (R01900, EC 4.2.1.3). Catalysed by aconitate hydratase A / 2-methylisocitrate dehydratase: acnA (F1D05_36780).
11. cis-Aconitate => Citrate. Citrate <=> cis-Aconitate + H2O (R01325, EC 4.2.1.3). Catalysed by aconitate hydratase A / 2-methylisocitrate dehydratase: acnA.
12. Citrate => (3S)-Citryl-CoA. Reaction R01322. No gene is listed for this step.
13. (3S)-Citryl-CoA => Oxaloacetate + Acetyl-CoA. Reaction R00354. No gene is listed for this step.

[Further reactions]
- Acetyl-CoA => Malonyl-CoA. ATP + Acetyl-CoA + HCO3- <=> ADP + Orthophosphate + Malonyl-CoA (R00742, EC 6.4.1.2). Catalysed by acetyl-CoA carboxylase biotin carboxyl carrier protein: F1D05_11610.
- (S)-Methylmalonyl-CoA => (R)-Methylmalonyl-CoA. (R)-Methylmalonyl-CoA <=> (S)-Methylmalonyl-CoA (R02765, EC 5.1.99.1). Catalysed by methylmalonyl-CoA/ethylmalonyl-CoA epimerase: mce (F1D05_07265).
- (R)-Methylmalonyl-CoA <=> Succinyl-CoA (R00833, EC 5.4.99.2). Catalysed by methylmalonyl-CoA mutase, N-terminal domain: F1D05_26570.
- Acetoacetyl-CoA => Acetyl-CoA. 2 Acetyl-CoA <=> CoA + Acetoacetyl-CoA (R00238, EC 2.3.1.9). Catalysed by acetyl-CoA C-acetyltransferase: F1D05_03500, F1D05_05125, F1D05_07260, F1D05_30725.
- 10-Formyltetrahydrofolate => 5,10-Methenyltetrahydrofolate. 5,10-Methenyltetrahydrofolate + H2O <=> 10-Formyltetrahydrofolate + H+ (R01655, EC 3.5.4.9). Catalysed by methylenetetrahydrofolate dehydrogenase (NADP+) / methenyltetrahydrofolate cyclohydrolase: F1D05_03135.
- 5,10-Methenyltetrahydrofolate => 5,10-Methylenetetrahydrofolate. 5,10-Methylenetetrahydrofolate + NADP+ <=> 5,10-Methenyltetrahydrofolate + NADPH (R01220, EC 1.5.1.5). Catalysed by methylenetetrahydrofolate dehydrogenase (NADP+) / methenyltetrahydrofolate cyclohydrolase: F1D05_03135.
- 5,10-Methylenetetrahydrofolate => 5-Methyltetrahydrofolate. 5-Methyltetrahydrofolate + NAD+ <=> 5,10-Methylenetetrahydrofolate + NADH + H+ (R07168, EC 1.5.1.54). Catalysed by methylenetetrahydrofolate reductase (NADH): metF (F1D05_34785).
- Acetate => Acetyl-CoA. ATP + Acetate + CoA <=> AMP + Diphosphate + Acetyl-CoA (R00235, EC 6.2.1.1). Catalysed by acetyl-CoA synthetase: F1D05_04620, acs (F1D05_23060).

[Modules complete in this genome]
- Phosphate acetyltransferase-acetate kinase pathway, acetyl-CoA => acetate (M00579)
